# Protein homeostasis > ubiquitin-proteasome system > ubiquitin-fold protein conjugation > ubiquitin conjugation (ubiquitylation) > ubiquitin-ligase E3 activities > HECT-type E3 ligase activities > monomeric E3 ubiquitin ligase (HECT)

Organism: Salvia bowleyana
Source: MapMan bin assignment (PLAZA 5.0)

Genes assigned to this bin (10):
SalBow3G0089, SalBow8G5099, SalBow7G0174, SalBow8G0279, SalBow3G0809, SalBow8G4314, SalBow8G3694, SalBow5G3738, SalBow8G3583, SalBow3G3185

Identifier: 19.2.2.1.4.1.1
Parent bin: Protein homeostasis > ubiquitin-proteasome system > ubiquitin-fold protein conjugation > ubiquitin conjugation (ubiquitylation) > ubiquitin-ligase E3 activities > HECT-type E3 ligase activities
